Trehalose biosynthesis in Haliscomenobacter hydrossis DSM 1100

Class: Glycan biosynthesis. Proteins placed by automatic annotation (unreviewed entries).

Member: alpha,alpha-trehalose-phosphate synthase (UDP-forming) (EC 2.4.1.15). Genes: Halhy_3877 (F4L394)
  D-glucose 6-phosphate + UDP-alpha-D-glucose = alpha,alpha-trehalose 6-phosphate + UDP + H(+) [RHEA:18889]
